2690837.3 (emmamglass/ProbioticsAndWomensHealth): Streptomycin biosynthesis
Organism: Eggerthella guodeyinii
4 reactions and 6 genes.
The model file names no subsystems; reactions are grouped by the subsystem or pathway that their identifiers have in BiGG, VMH, KEGG or MetaCyc, so a group may be only a fragment of its pathway.
Identifiers like cgo:Corgl_1475 are KEGG genes, often of other species, which seem to stand in for this genome's matching genes.

- D-Glucose + ATP <=> D-glucose-6-phosphate + ADP + H+ in the cytosol. Hexokinase (EC 2.7.1.1, 2.7.1.2), encoded by cgo:Corgl_1475.
- TTP + Glucose-1-phosphate <=> PPi + dTDPglucose in the cytosol. Dttp:Alpha-D-Glucose-1-Phosphate Thymidylyltransferase (EC 2.7.7.24), encoded by bbi:BBIF_0058.
- dTDPglucose => dTDP-4-oxo-6-deoxy-D-glucose + H2O in the cytosol. Dtdp-Glucose 4,6-Dehydratase (EC 4.2.1.46), encoded by eyy:EGYY_09220 or afn:Acfer_0578 or fne:FSDG_00159.
- dTDP-4-oxo-6-deoxy-D-glucose <=> dTDP-4-oxo-L-rhamnose in the cytosol. dTDP-4-dehydro-6-deoxy-D-glucose 3,5-epimerase (EC 5.1.3.13), encoded by lib:E4T55_12895.